5-phospho-alpha-D-ribose 1-diphosphate biosynthesis in Pipra filicauda

Class: Metabolic intermediate biosynthesis. Proteins placed by automatic annotation (unreviewed entries).

Sub-pathway: 5-phospho-alpha-D-ribose 1-diphosphate from D-ribose 5-phosphate (route I)
Step 1 of 1: ribose-phosphate diphosphokinase (EC 2.7.6.1). Genes: PRPS2 (A0A6J2GZV3)
  D-ribose 5-phosphate + ATP = 5-phospho-alpha-D-ribose 1-diphosphate + AMP + H(+) [RHEA:15609]

Not placed at a step:
Other members. Genes: PRPS1 (A0A6J2H0Z3)
